Organism: Schaalia meyeri W712, genome GCF_001262055.1 (Actinomycetota); 20 of 21 orthologous groups of one pathway present.

- RpsA, Ribosomal protein S1 (COG0539): ADJ76_RS02905 (WP_050694708.1, 478 aa)
- RpsB, Ribosomal protein S2 (COG0052): ADJ76_RS03725 (WP_050694849.1, 276 aa)
- RpsC, Ribosomal protein S3 (COG0092): ADJ76_RS00365 (WP_050694291.1, 269 aa)
- RpsD, Ribosomal protein S4 or related protein (COG0522): ADJ76_RS02830 (WP_050694701.1, 207 aa)
- RpsE, Ribosomal protein S5 (COG0098): ADJ76_RS00420 (WP_050694300.1, 227 aa)
- RpsF, Ribosomal protein S6 (COG0360): ADJ76_RS07590 (WP_050695865.1, 96 aa)
- RpsG, Ribosomal protein S7 (COG0049): ADJ76_RS00315 (WP_003790637.1, 156 aa)
- RpsH, Ribosomal protein S8 (COG0096): ADJ76_RS00405 (WP_050694297.1, 132 aa)
- RpsI, Ribosomal protein S9 (COG0103): ADJ76_RS00500 (WP_016460311.1, 163 aa)
- RpsJ, Ribosomal protein S10 (COG0051): ADJ76_RS00330 (WP_003790631.1, 102 aa)
- RpsK, Ribosomal protein S11 (COG0100): ADJ76_RS00465 (WP_003790556.1, 136 aa)
- RpsL, Ribosomal protein S12 (COG0048): ADJ76_RS00310 (WP_009743585.1, 124 aa)
- RpsM, Ribosomal protein S13 (COG0099): ADJ76_RS00460 (WP_005872704.1, 124 aa)
- RpsN, Ribosomal protein S14 (COG0199): ADJ76_RS00400 (WP_050694296.1, 61 aa)
- RpsO, Ribosomal protein S15P/S13E (COG0184): ADJ76_RS01890 (WP_009211818.1, 89 aa)
- RpsP, Ribosomal protein S16 (COG0228): ADJ76_RS03790 (WP_050694859.1, 148 aa)
- RpsQ, Ribosomal protein S17 (COG0186): ADJ76_RS00380 (WP_009213208.1, 88 aa)
- RpsR, Ribosomal protein S18 (COG0238): ADJ76_RS07600 (WP_005869781.1, 80 aa)
- RpsS, Ribosomal protein S19 (COG0185): ADJ76_RS00355 (WP_050694289.1, 93 aa)
- RpsT, Ribosomal protein S20 (COG0268): ADJ76_RS04340 (WP_050694948.1, 88 aa)
Not found in this genome: RpsU (COG0828)

Pathway or system: Ribosome 30S subunit.
